Fatty acid beta-oxidation in Pseudomonas corrugata

Class: Lipid metabolism. Proteins placed by automatic annotation (unreviewed entries).

Member: enoyl-CoA hydratase (EC 4.2.1.17); 3-hydroxyacyl-CoA dehydrogenase (EC 1.1.1.35); 3-hydroxybutyryl-CoA epimerase (EC 5.1.2.3); Delta(3)-Delta(2)-enoyl-CoA isomerase (EC 5.3.3.8). Genes: fadB (ALQ77_04823, A0A3M3EQ54)
  a (3S)-3-hydroxyacyl-CoA = a (2E)-enoyl-CoA + H2O [RHEA:16105]
  a (3S)-3-hydroxyacyl-CoA + NAD(+) = a 3-oxoacyl-CoA + NADH + H(+) [RHEA:22432]
  a 4-saturated-(3S)-3-hydroxyacyl-CoA = a (3E)-enoyl-CoA + H2O [RHEA:20724]
  (3S)-3-hydroxybutanoyl-CoA = (3R)-3-hydroxybutanoyl-CoA [RHEA:21760]
  a (3E)-enoyl-CoA = a 4-saturated (2E)-enoyl-CoA [RHEA:45228]
  a (3Z)-enoyl-CoA = a 4-saturated (2E)-enoyl-CoA [RHEA:45900]
Member: long-chain-acyl-CoA dehydrogenase (EC 1.3.8.8); medium-chain acyl-CoA dehydrogenase (EC 1.3.8.7). Genes: ALQ77_03123 (A0A3M3DX97)
  a long-chain 2,3-saturated fatty acyl-CoA + oxidized [electron-transfer flavoprotein] + H(+) = a long-chain (2E)-enoyl-CoA + reduced [electron-transfer flavoprotein] [RHEA:17721]
  a medium-chain 2,3-saturated fatty acyl-CoA + oxidized [electron-transfer flavoprotein] + H(+) = a medium-chain (2E)-enoyl-CoA + reduced [electron-transfer flavoprotein] [RHEA:14477]
Member: acetyl-CoA C-acyltransferase (EC 2.3.1.16). Genes: fadA (ALQ77_01112, A0A3M3ENV8)
  an acyl-CoA + acetyl-CoA = a 3-oxoacyl-CoA + CoA [RHEA:21564]
Member: 3-hydroxyacyl-CoA dehydrogenase (EC 1.1.1.35). Genes: ALQ77_03190 (A0A3M3DX71), ALQ77_02995 (A0A3M3EKA5)
  a (3S)-3-hydroxyacyl-CoA + NAD(+) = a 3-oxoacyl-CoA + NADH + H(+) [RHEA:22432]
Other members. Genes: ALQ77_01981 (A0A3M3F273)
